Organism: Oryza brachyantha
Source: MapMan bin assignment (PLAZA 5.0)

Genes assigned to this bin (1):
- LOC102712066 (DNA repair protein XRCC4)

MapMan bin: DNA damage response > nonhomologous end-joining (NHEJ) repair > LIG4-XRCC4 ligase complex > component XRCC4
Identifier: 14.4.3.2
Parent bin: DNA damage response > nonhomologous end-joining (NHEJ) repair > LIG4-XRCC4 ligase complex
